Blochmannia endosymbiont of Camponotus sp. C-024
================================================

Carbohydrate-active enzymes of this genome, by CAZy family (locus or protein name [GenBank protein]).
Taxonomy ID: 700220
Lineage: cellular organisms; Bacteria; Pseudomonadati; Pseudomonadota; Gammaproteobacteria; Enterobacterales; Enterobacteriaceae; Enterobacteriaceae incertae sedis; ant, tsetse, mealybug, aphid, etc. endosymbionts; ant endosymbionts; Candidatus Blochmanniella; unclassified Candidatus Blochmanniella
Glycoside Hydrolases (GH) in 1 proteins; GlycosylTransferases (GT) in 8 proteins; Carbohydrate Esterases (CE) in 2 proteins

GH23 (1): M9400_02775 [URJ31108.1]
GT9 (2): M9400_00625 (WaaF) [URJ31289.1]; M9400_00630 (WaaC) [URJ31290.1]
GT19 (1): M9400_02225 (LpxB) [URJ31482.1]
GT28 (1): M9400_01490 (MurG) [URJ31435.1]
GT30 (1): M9400_00635 (WaaA) [URJ31291.1]
GT51 (1): M9400_01555 (MrcB) [URJ31448.1]
GT119 (2): M9400_02350 (RodA) [URJ31032.1]; M9400_01485 (FtsW) [URJ31434.1]
CE9 (1): M9400_02420 (NagA) [URJ31043.1]
CE11 (1): M9400_01515 (LpxC) [URJ31440.1]